# beta-Lactam resistance - Cobetia amphilecti
KEGG pathway camh01501
Organism: Cobetia amphilecti (Prokaryotes > Bacteria > other Gammaproteobacteria > Cobetia)
Projected from a reference pathway through KEGG orthologs, so not all of it need apply to this organism.
Class: Human Diseases > Drug resistance: antimicrobial

Interactions and regulation (reference wiring, genes placed by orthology):
  Key: -> activation, -| inhibition, => induced expression, =| repressed expression, --- binding, -+- dissociation, ..> indirect effect, -/- lost interaction, ... state change.
  bla -| beta-Lactam antibiotics
  beta-Lactam antibiotics -| LCW13_13535 [mrcA]/LCW13_15355 [mrcA]; mrdA; LCW13_03720 [ftsI]; the complex of LCW13_04870 [acrB] + LCW13_04875 [acrA] + LCW13_13060 [tolC]
  beta-Lactam antibiotics -> LCW13_03955 [ampG]; oppB group (oppB, LCW13_15810 [oppA], LCW13_15815 [oppA], LCW13_15825 [oppC], LCW13_15830 [oppF]) (indirect effect)
  oppB group -> nagZ (indirect effect)
  LCW13_03955 [ampG] -> nagZ (indirect effect)

Genes:
  LCW13_03955: AmpG family muropeptide MFS transporter [K08218]
  nagZ (LCW13_04375): beta-N-acetylhexosaminidase [K01207; EC 3.2.1.52]
  LCW13_15810: peptide ABC transporter substrate-binding protein [K15580]
  LCW13_15815: peptide ABC transporter substrate-binding protein [K15580]
  oppB (LCW13_15820): oligopeptide ABC transporter permease OppB [K15581]
  LCW13_15825: ABC transporter permease subunit [K15582]
  LCW13_15830: ABC transporter ATP-binding protein [K10823]
  bla (LCW13_07790): class A beta-lactamase [K17836; EC 3.5.2.6]
  LCW13_04875: efflux RND transporter periplasmic adaptor subunit [K03585]
  LCW13_04870: efflux RND transporter permease subunit [K18138]
  LCW13_13060: TolC family outer membrane protein [K12340]
  LCW13_13535: transglycosylase domain-containing protein [K05366; EC 2.4.99.28, 3.4.16.4]
  LCW13_15355: penicillin-binding protein 1A [K05366; EC 2.4.99.28, 3.4.16.4]
  mrdA (LCW13_04260): penicillin-binding protein 2 [K05515; EC 3.4.16.4]
  LCW13_03720: penicillin-binding protein 2 [K03587; EC 3.4.16.4]
